One subsystem of AGORA2 Lactobacillus camelliae DSM 22697 JCM 13995, a genome-scale metabolic model of Lactobacillus camelliae DSM 22697 JCM 13995, version 2.01: 6 reactions and 3 genes.
Reactions are grouped by the subsystem they have in other AGORA2 strains.

1. tetrahydrofolate NAD oxidoreductase, EC 1.5.1.3
   2 NAD+ + 5,6,7,8-Tetrahydrofolate <-> Folate + H+ + 2 NADH  (cytoplasm)

2. 5-Formethyltetrahydrofolate Cyclo-Ligase, EC 6.3.3.2
   5-formyltetrahydrofolate(2-) + ATP -> ADP + 5,10-Methenyltetrahydrofolate + phosphate  (cytoplasm)
   Genes: JCM13995_RS04305

3. Methenyltetrahydrofolate Cyclohydrolase, EC 3.5.4.9
   H2O + 5,10-Methenyltetrahydrofolate <-> 10-Formyltetrahydrofolate + H+  (cytoplasm)
   Genes: JCM13995_RS13760 and JCM13995_RS13760

4. Methylenetetrahydrofolate Dehydrogenase (NADP), EC 1.5.1.5
   5,10-Methylenetetrahydrofolate + NADP+ <-> 5,10-Methenyltetrahydrofolate + NADPH  (cytoplasm)
   Genes: JCM13995_RS13760 and JCM13995_RS13760

5. Glycine Cleavage System, EC 2.1.2.10
   Glycine + NAD+ + 5,6,7,8-Tetrahydrofolate -> CO2 + 5,10-Methylenetetrahydrofolate + NADH + Ammonium  (cytoplasm)

6. methylenetetrahydrofolate reductase NADPH2, EC 1.5.1.20
   5-Methyltetrahydrofolate + NADP+ <-> 2 H+ + 5,10-Methylenetetrahydrofolate + NADPH  (cytoplasm)
   Genes: JCM13995_RS08805

Genes: JCM13995_RS04305, JCM13995_RS08805, JCM13995_RS13760

Subsystem: Folate metabolism